Pathway: Mismatch repair - Aquicella siphonis
KEGG pathway asip03430
Organism: Aquicella siphonis (Prokaryotes > Bacteria > other Gammaproteobacteria > Aquicella)
Projected from a reference pathway through KEGG orthologs, so not all of it need apply to this organism.
Class: Genetic Information Processing > Replication and repair

DNA mismatch repair (MMR) is a highly conserved biological pathway that plays a key role in maintaining genomic stability. MMR corrects DNA mismatches generated during DNA replication, thereby preventing mutations from becoming permanent in dividing cells. MMR also suppresses homologous recombination and was recently shown to play a role in DNA damage signaling. Defects in MMR are associated with genome-wide instability, predisposition to certain types of cancer including HNPCC, resistance to certain chemotherapeutic agents, and abnormalities in meiosis and sterility in mammalian systems. The Escherichia coli MMR pathway has been extensively studied and is well characterized. In E. coli, the mismatch-activated MutS-MutL-ATP complex licenses MutH to incise the nearest unmethylated GATC sequence. UvrD and an exonuclease generate a gap. This gap is filled by pol III and DNA ligase. The GATC sites are then methylated by Dam. Several human MMR proteins have been identified based on their homology to E. coli MMR proteins. These include human homologs of MutS and MutL. Although E. coli MutS and MutL proteins are homodimers, human MutS and MutL homologs are heterodimers. The role of hemimethylated dGATC sites as a signal for strand discrimination is not conserved from E. coli to human. Human MMR is presumed to be nick-directed in vivo, and is thought to discriminate daughter and template strands using a strand-specific nick.

## Genes
* mutS (AQUSIP_15550): DNA mismatch repair protein MutS [K03555]
* mutL (AQUSIP_03100): DNA mismatch repair protein MutL [K03572]
* uvrD (AQUSIP_00680): DNA helicase II [K03657; EC 5.6.2.4]
* xseA (AQUSIP_16100): Exodeoxyribonuclease 7 large subunit [K03601; EC 3.1.11.6]
* xseB (AQUSIP_18480): Exodeoxyribonuclease 7 small subunit [K03602; EC 3.1.11.6]
* recJ (AQUSIP_15840): Single-stranded-DNA-specific exonuclease RecJ [K07462; EC 3.1.-.-]
* ssb (AQUSIP_19140): Single-stranded DNA-binding protein [K03111]
* dnaE (AQUSIP_10790): DNA polymerase III subunit alpha [K02337; EC 2.7.7.7]
* dnaN (AQUSIP_22200): DNA polymerase III subunit beta [K02338; EC 2.7.7.7]
* dnaX (AQUSIP_14780): DNA polymerase III subunit tau [K02343; EC 2.7.7.7]
* holA (AQUSIP_15410): DNA polymerase III subunit delta [K02340; EC 2.7.7.7]
* holB (AQUSIP_12140): DNA polymerase III subunit delta' [K02341; EC 2.7.7.7]
* dnaQ (AQUSIP_11730): DNA polymerase III subunit epsilon [K02342; EC 2.7.7.7]
* holC (AQUSIP_10910): DNA polymerase III subunit chi [K02339; EC 2.7.7.7]
* ligA (AQUSIP_12040): DNA ligase [K01972; EC 6.5.1.2]
